Organism: Mus musculus (translated from human by orthology)
Evidence: text mining, prediction, high-throughput screens or automatic expansion of pathway diagrams; not curated as such by hand

Text-mined or predicted regulation:
1. Tp53 (Cellular tumor antigen p53) induces transcription of [this gene product] [ExTRI, PAZAR, DoRothEA confidence D; PMID 11319235, 15674334, 21394211]
2. E2f4 (Transcription factor E2F4) regulates transcription of [this gene product] [HTRIdb, PAZAR, DoRothEA confidence D; PMID 17531812]
3. Egr1 (Early growth response protein 1) regulates transcription of [this gene product] [PAZAR, DoRothEA confidence D; PMID 20690147]
4. Hmgb2 (High mobility group protein B2) induces transcription of [this gene product] [ExTRI; PMID 8007973]
5. Tal1 (T-cell acute lymphocytic leukemia protein 1 homolog) regulates transcription of [this gene product] [PAZAR, DoRothEA confidence D; PMID 21795385]
6. Znf263 (Zinc finger protein 263) regulates transcription of [this gene product] [PAZAR, DoRothEA confidence D; PMID 19887448]
7. Transcription factors without a cited paper, each regulates transcription of [this gene product]: Cebpa, Ctcf, E2f1, Ets1, Fos, Gata3, Hnf4a, Mitf, Prdm14, Tfap2c [PAZAR, DoRothEA confidence D]; Sox10 [ReMap, DoRothEA confidence D]

Target: Hfm1
Identifier: D3Z4R1
Protein name: Probable ATP-dependent DNA helicase HFM1